Pathway: beta-Alanine metabolism - Desulfonema limicola
KEGG pathway dli00410
Organism: Desulfonema limicola (Prokaryotes > Bacteria > Thermodesulfobacteriota > Desulfonema)
Genes are placed on KEGG's reference pathway by orthology. The organism may not use every step.
Class: Metabolism > Metabolism of other amino acids

## Reactions
  Propanoyl-CoA <=> Propenoyl-CoA. Electron-transferring flavoprotein + Propanoyl-CoA <=> Reduced electron-transferring flavoprotein + Propenoyl-CoA (R04432, EC 1.3.8.1). Catalysed by butyryl-CoA dehydrogenase: dnl_55730, bcd (dnl_39880).
  beta-Alanine => Pantothenate. ATP + (R)-Pantoate + beta-Alanine <=> AMP + Diphosphate + Pantothenate (R02473, EC 6.3.2.1). Catalysed by pantoate--beta-alanine ligase: panC (dnl_48390).
